# Sulfur relay system - Fervidobacterium nodosum
KEGG pathway fno04122
Organism: Fervidobacterium nodosum (Prokaryotes > Bacteria > Thermotogota > Fervidobacterium)
The steps and any description are KEGG's general ones. This genome's genes are matched to them by orthology.
Class: Genetic Information Processing > Folding, sorting and degradation

## Genes
* Fnod_1772: tRNA (5-methylaminomethyl-2-thiouridylate)-methyltransferase [K00566; EC 2.8.1.13]
* Fnod_0763: thiamine biosynthesis/tRNA modification protein ThiI [K03151; EC 2.8.1.4]
* Fnod_1200: hypothetical protein [K03154]
